Organism: Caenorhabditis elegans
EC: 1.4.3.3
Copies in the complex: 2

Function:
Catalyzes oxidative deamination of D-amino acids, in particular D-alanine, and could be responsible for the degradation of diet-derived D-alanine in the intestine. Acts on a variety of D-amino acids with greater preference towards those with basic and aromatic groups followed by those bearing neutral groups. Has no activity against acidic D-amino acids, L-amino acids or N-methyl-L-aspartic acid. May play a role in egg-laying events and early development.

Reactions catalysed:
D-Ornithine + Water + Oxygen => 5-Amino-2-oxopentanoic acid + Ammonia + Hydrogen peroxide
D-Arginine + Water + Oxygen => 2-Oxoarginine + Ammonia + Hydrogen peroxide

Enzyme or complex: D-amino-acid oxidase (daao-1, UniProt Q95XG9)